Biotin biosynthesis II

Organism: Zea mays
Source: Plant Reactome R-ZMA-1119610; GO: biotin biosynthetic process (GO:0009102)

Inferred computationally, by protein orthology, from the curated rice pathway; names of forms and residue numbers follow that pathway's proteins.

Parent pathway: Cofactor biosyntheses

Steps in order:

Step 1. 8-amino-7-oxononanoate synthase
Inputs: pimeloyl-CoA + L-Ala
Outputs: 7-keto-8-aminopelargonate + CO2 + CoA-SH
Takes place in: cytosol
Catalyst: 8-amino-7-oxononanoate synthase, 8-amino-7-oxononanoate synthase activity (EC 2.3.1.47)
Where:
  L-Ala = L-alanine zwitterion
  7-keto-8-aminopelargonate = 8-amino-7-oxononanoic acid
  CoA-SH = coenzyme A(4-)
  8-amino-7-oxononanoate synthase = any of Homologues of Threonine aldolase, Homologues of serine palmitoyltransferase 2 (LOC_OS11G31640.1), LOC732780
  Homologues of Threonine aldolase = any of LOC100272842, LOC100274124, LOC100282861
  Homologues of serine palmitoyltransferase 2 (LOC_OS11G31640.1) = any of Zm00001d029958, Zm00001d029959, LOC100285632, LOC103634366, LOC103652945, Zm00001d047317, LOC100282573, Zm00001d003934
Followed by: step 2

Step 2. adenosylmethionine--8-amino-7-oxononanoate aminotransferase
Inputs: 7-keto-8-aminopelargonate + AdoMet
Outputs: S-adenosyl-4-methylthio-2-oxobutanoate + 7,8-diaminopelargonate
Takes place in: cytosol
Catalyst: adenosylmethionine--8-amino-7-oxononanoate transaminase, S-adenosyl-L-methionine:8-amino-7-oxononanoate transaminase activity (EC 2.6.1.62)
Where:
  AdoMet = S-adenosyl-L-methionine zwitterion
  S-adenosyl-4-methylthio-2-oxobutanoate = S-adenosyl-4-methylthio-2-oxobutanoic acid
  7,8-diaminopelargonate = 7,8-diaminononanoic acid
  adenosylmethionine--8-amino-7-oxononanoate transaminase = any of LOC100282236, Homologues of aminotransferase (LOC_OS05G39770.1), LOC100279249, LOC100191445, LOC100382888
  Homologues of aminotransferase (LOC_OS05G39770.1) = any of LOC100274974, LOC100384690

Step 3. biotin synthase
Inputs: a sulfurated sulfur donor + a sulfur donor + dethiobiotin
Outputs: an unsulfurated sulfur acceptor + 9-mercaptodethiobiotin
Takes place in: cytosol
Catalyst: Homologues of biotin synthase (LOC_OS08G42730.1), biotin synthase activity (EC 2.8.1.6)
Where:
  Homologues of biotin synthase (LOC_OS08G42730.1) = any of LOC100194297, LOC100283818
Followed by: step 4

Step 4. biotin synthase
Inputs: 9-mercaptodethiobiotin
Outputs: Btn
Takes place in: cytosol
Catalyst: Homologues of biotin synthase (LOC_OS08G42730.1), biotin synthase activity (EC 2.8.1.6)
Where:
  Btn = biotin

Members (20): LOC100191445, LOC100194297, LOC100272842, LOC100274124, LOC100274974, LOC100279249, LOC100282236, LOC100282573, LOC100282861, LOC100283818, LOC100285632, LOC100382888, LOC100384690, LOC103634366, LOC103652945, LOC732780, Zm00001d003934, Zm00001d029958, Zm00001d029959, Zm00001d047317